Protein biosynthesis > mRNA quality control > NGD No-Go Decay > DOM34-HBS1 aberrant mRNA detection complex
Malus domestica, MapMan bin assignment (PLAZA 5.0)

Identifier: 17.3.3.1
Parent bin: Protein biosynthesis > mRNA quality control > NGD No-Go Decay
Child terms with annotated genes: Protein biosynthesis > mRNA quality control > NGD No-Go Decay > DOM34-HBS1 aberrant mRNA detection complex > component DOM34/LML1 (2); Protein biosynthesis > mRNA quality control > NGD No-Go Decay > DOM34-HBS1 aberrant mRNA detection complex > GTPase component HBS1/SPL33/SKI7 (2)

Protein biosynthesis > mRNA quality control > NGD No-Go Decay > DOM34-HBS1 aberrant mRNA detection complex > component DOM34/LML1 (2):
MD12G1258200, MD04G1241200

Protein biosynthesis > mRNA quality control > NGD No-Go Decay > DOM34-HBS1 aberrant mRNA detection complex > GTPase component HBS1/SPL33/SKI7 (2):
MD08G1131300, MD15G1109000
